L-lysine degradation via saccharopine pathway in Rufibacter hautae

Class: Amino-acid degradation. Proteins placed by automatic annotation (unreviewed entries).

Sub-pathway: glutaryl-CoA from L-lysine
Step 6 of 6: dihydrolipoyllysine-residue succinyltransferase (EC 2.3.1.61). Genes: odhB (FOA19_08655, A0A5B6TJ57)
  N(6)-[(R)-dihydrolipoyl]-L-lysyl-[protein] + succinyl-CoA = N(6)-[(R)-S(8)-succinyldihydrolipoyl]-L-lysyl-[protein] + CoA [RHEA:15213]
